# Cytoskeleton organisation > cytoskeleton-plasma membrane-cell wall interface

Organism: Avicennia marina
Source: MapMan bin assignment (PLAZA 5.0)

Cytoskeleton organisation > cytoskeleton-plasma membrane-cell wall interface > integrin-like protein (AT14a) (4):
MSTRG.2937, MSTRG.16791, MSTRG.3391, MSTRG.5390

Cytoskeleton organisation > cytoskeleton-plasma membrane-cell wall interface > microtubule - plasma membrane linkage regulator (IQD13) (2):
MSTRG.24565, MSTRG.9731

Identifier: 20.6
Parent bin: Cytoskeleton organisation
Child terms with annotated genes: Cytoskeleton organisation > cytoskeleton-plasma membrane-cell wall interface > integrin-like protein (AT14a) (4); Cytoskeleton organisation > cytoskeleton-plasma membrane-cell wall interface > microtubule - plasma membrane linkage regulator (IQD13) (2)
